A KEGG organism pathway
Organism: Candidatus Pseudothioglobus singularis (Prokaryotes > Bacteria > other Gammaproteobacteria > Pseudothioglobus)
The steps and any description are KEGG's general ones. This genome's genes are matched to them by orthology.

[Reaction sequence 1 (genes listed for only part of it)]
1. D-Mannose => D-Mannose 6-phosphate. Reaction R01326. No gene is listed for this step.
2. D-Mannose 6-phosphate <=> D-Mannose 1-phosphate (R01818, EC 5.4.2.8). Catalysed by phosphomannomutase / phosphoglucomutase: W908_03710.
3. D-Mannose 1-phosphate => GDP-mannose. GTP + D-Mannose 1-phosphate <=> Diphosphate + GDP-mannose (R00885, EC 2.7.7.13). Catalysed by mannose-1-phosphate guanylyltransferase: cpsB (W908_07130).

[Further reactions]
  D-Fructose => D-Fructose 6-phosphate. ATP + D-Fructose <=> ADP + D-Fructose 6-phosphate (R00760, EC 2.7.1.4). Catalysed by fructokinase: W908_01965.
  D-Fructose 6-phosphate => D-Fructose 1,6-bisphosphate. ATP + D-Fructose 6-phosphate <=> ADP + D-Fructose 1,6-bisphosphate (R00756, EC 2.7.1.11). Catalysed by ATP-dependent phosphofructokinase / diphosphate-dependent phosphofructokinase: W908_00670.
  D-Fructose 6-phosphate <=> D-Fructose 1,6-bisphosphate. Diphosphate + D-Fructose 6-phosphate <=> Orthophosphate + D-Fructose 1,6-bisphosphate (R00764, EC 2.7.1.90). Catalysed by ATP-dependent phosphofructokinase / diphosphate-dependent phosphofructokinase: W908_00670.
  D-Fructose 1,6-bisphosphate <=> D-Glyceraldehyde 3-phosphate. D-Fructose 1,6-bisphosphate <=> Glycerone phosphate + D-Glyceraldehyde 3-phosphate (R01068, EC 4.1.2.13). Catalysed by fructose-bisphosphate aldolase, class I: W908_08020; fructose-bisphosphate aldolase, class II: W908_01035.
  D-Glyceraldehyde 3-phosphate <=> Glycerone phosphate (R01015, EC 5.3.1.1). Catalysed by triosephosphate isomerase (TIM): W908_00020.
  D-Fructose 1-phosphate <=> Glycerone phosphate + D-Glyceraldehyde (R02568, EC 4.1.2.13). Catalysed by fructose-bisphosphate aldolase, class I: W908_08020; fructose-bisphosphate aldolase, class II: W908_01035.

The pathway described above: Fructose and mannose metabolism - Candidatus Pseudothioglobus singularis
KEGG pathway tsn00051
Class: Metabolism > Carbohydrate metabolism
